Isoleucine, leucine, valine biosynthesis in Coprobacter fastidiosus JCM 33896

Genome GCF_030296935.1 (Bacteroidota); 10 of 11 orthologous groups present.

- IlvA, Threonine deaminase (COG1171; EC 4.3.1.19): QUE35_RS11990 (WP_022602357.1, 397 aa)
  L-threonine = 2-oxobutanoate + NH4(+)
- IlvB, Acetolactate synthase large subunit (COG0028; EC 2.2.1.6): QUE35_RS04020 (WP_031258477.1, 579 aa), QUE35_RS08835 (WP_022599993.1, 602 aa), QUE35_RS12385 (WP_022601477.1, 569 aa)
  2 pyruvate + H(+) = (2S)-2-acetolactate + CO2
- IlvH, Acetolactate synthase small subunit (COG0440; EC 2.2.1.6): QUE35_RS12380 (WP_009317740.1, 182 aa)
  2 pyruvate + H(+) = (2S)-2-acetolactate + CO2
- IlvC, Ketol-acid reductoisomerase (COG0059; EC 1.1.1.86): QUE35_RS12370 (WP_009317742.1, 348 aa)
  (1) (2R)-2,3-dihydroxy-3-methylbutanoate + NADP(+) = (2S)-2-acetolactate + NADPH + H(+). (2) (2R,3R)-2,3-dihydroxy-3-methylpentanoate + NADP(+) = (S)-2-ethyl-2-hydroxy-3-oxobutanoate + NADPH + H(+)
- IlvD, Dihydroxyacid dehydratase (COG0129; EC 4.2.1.9): QUE35_RS12390 (WP_009317738.1, 609 aa)
  (2R)-2,3-dihydroxy-3-methylbutanoate = 3-methyl-2-oxobutanoate + H2O
- LeuA, Isopropylmalate synthase (COG0119; EC 2.3.3.13): QUE35_RS03800 (WP_022389702.1, 498 aa), QUE35_RS03815 (WP_022389699.1, 514 aa)
  3-methyl-2-oxobutanoate + acetyl-CoA + H2O = (2S)-2-isopropylmalate + CoA + H(+)
- LeuC, 3-isopropylmalate dehydratase large subunit (COG0065; EC 4.2.1.33): QUE35_RS03805 (WP_022389701.1, 467 aa)
  (2R,3S)-3-isopropylmalate = (2S)-2-isopropylmalate
- LeuD, 3-isopropylmalate dehydratase small subunit (COG0066; EC 4.2.1.33): QUE35_RS03810 (WP_022600965.1, 197 aa)
  (2R,3S)-3-isopropylmalate = (2S)-2-isopropylmalate
- IlvE, Branched-chain amino acid aminotransferase (COG0115; EC 2.6.1.42): QUE35_RS10580 (WP_009319141.1, 196 aa), QUE35_RS12225 (WP_256998646.1, 341 aa)
  L-leucine + 2-oxoglutarate = 4-methyl-2-oxopentanoate + L-glutamate
- AspB, Alanine aminotransferase (COG0436; EC 2.6.1.2): QUE35_RS02065 (WP_009317016.1, 399 aa), QUE35_RS02255 (WP_022391110.1, 395 aa), QUE35_RS04865 (WP_022602796.1, 555 aa), QUE35_RS06430 (WP_031258281.1, 437 aa), QUE35_RS11450 (WP_022600778.1, 397 aa), QUE35_RS13155 (WP_009317400.1, 409 aa)
  L-alanine + 2-oxoglutarate = pyruvate + L-glutamate
Not found in this genome: TyrB (COG1448)
